Regulon: Carubv10016192m.g targets
Species: Capsella rubella
Database: PlantRegMap
Method: promoter motif matches that lie in conserved elements or pass the FunTFBS conservation filter

Targets with a functional binding site (FunTFBS) (8):
Carubv10004527m.g, Carubv10011074m.g, Carubv10022535m.g, Carubv10005689m.g, Carubv10015598m.g, Carubv10024578m.g, Carubv10015067m.g, Carubv10013867m.g

Targets with a motif in a conserved element (56):
Carubv10019888m.g, Carubv10017647m.g, Carubv10021023m.g, Carubv10013130m.g, Carubv10008065m.g, Carubv10017209m.g, Carubv10006355m.g, Carubv10027169m.g, Carubv10014366m.g, Carubv10018530m.g, Carubv10013384m.g, Carubv10009797m.g, Carubv10010841m.g, Carubv10017110m.g, Carubv10024011m.g, Carubv10004576m.g, Carubv10003620m.g, Carubv10002480m.g, Carubv10004233m.g, Carubv10015586m.g, Carubv10019738m.g, Carubv10027363m.g, Carubv10010081m.g, Carubv10005307m.g, Carubv10002506m.g,
Carubv10008849m.g, Carubv10002409m.g, Carubv10019505m.g, Carubv10004550m.g, Carubv10016785m.g, Carubv10000753m.g, Carubv10018596m.g, Carubv10012679m.g, Carubv10020947m.g, Carubv10019099m.g, Carubv10011308m.g, Carubv10022610m.g, Carubv10021797m.g, Carubv10005072m.g, Carubv10022677m.g, Carubv10000308m.g, Carubv10025057m.g, Carubv10022811m.g, Carubv10003230m.g, Carubv10004520m.g, Carubv10008298m.g, Carubv10012336m.g, Carubv10023101m.g, Carubv10026745m.g, Carubv10004056m.g,
Carubv10012260m.g, Carubv10001980m.g, Carubv10011974m.g, Carubv10014016m.g, Carubv10013574m.g, Carubv10022335m.g
